Folate metabolism in Bacillus velezensis L H15
Subsystem of AGORA2 Bacillus velezensis L H15, a genome-scale metabolic model of Bacillus velezensis L H15, version 2.01. It holds 21 reactions and 15 genes.

1. 4-amino-4-deoxychorismate synthase, EC 2.6.1.85
   chorismate + L-glutamine → 4-amino-4-deoxychorismate + L-glutamate  (cytosol)
   Genes: Bacillus_velezensis_L_H15__.RAST.CDS.71 or Bacillus_velezensis_L_H15__.RAST.CDS.71 or Bacillus_velezensis_L_H15__.RAST.CDS.70
   MetaNetX MNXR30623

2. 4-aminobenzoate synthase, EC 4.1.3.38
   4-amino-4-deoxychorismate → 4-Aminobenzoate + H+ + Pyruvate  (cytosol)
   Genes: Bacillus_velezensis_L_H15__.RAST.CDS.72
   MetaNetX MNXR467

3. dihydropteroate synthase, EC 2.5.1.15
   2-Amino-4-hydroxy-6-hydroxymethyl-7,8-dihydropteridine + 4-Aminobenzoate → Dihydropteroate + H2O  (cytosol)
   Genes: Bacillus_velezensis_L_H15__.RAST.CDS.73
   MetaNetX MNXR1587

4. dihydrofolate synthase, EC 6.3.2.12
   ATP + Dihydropteroate + L-glutamate → ADP + 7,8-Dihydrofolate + H+ + phosphate  (cytosol)
   Genes: Bacillus_velezensis_L_H15__.RAST.CDS.2621 and Bacillus_velezensis_L_H15__.RAST.CDS.2621
   MetaNetX MNXR32670

5. dihydrofolate reductase, EC 1.5.1.3
   7,8-Dihydrofolate + NADP+ ⇌ Folate + NADPH  (cytosol)
   Genes: Bacillus_velezensis_L_H15__.RAST.CDS.3266 or Bacillus_velezensis_L_H15__.RAST.CDS.2082
   MetaNetX MNXR2269

6. Dihydrofolate Reductase, EC 1.5.1.3
   7,8-Dihydrofolate + H+ + NADPH ⇌ NADP+ + 5,6,7,8-Tetrahydrofolate  (cytosol)
   Genes: Bacillus_velezensis_L_H15__.RAST.CDS.3266 or Bacillus_velezensis_L_H15__.RAST.CDS.2082
   Rhea 15012; KEGG R00939; MetaNetX MNXR97401

7. TetrahydrofolateL-glutamate gamma-ligase (ADP-forming), EC 6.3.2.17
   ATP + L-glutamate + 5,6,7,8-Tetrahydrofolate → ADP + H+ + phosphate + Tetrahydrofolyl-[Glu](2)  (cytosol)
   Genes: Bacillus_velezensis_L_H15__.RAST.CDS.2621 and Bacillus_velezensis_L_H15__.RAST.CDS.2621
   MetaNetX MNXR82872

8. dihydropteroate synthase, EC 2.5.1.15
   2-Amino-4-hydroxy-6-hydroxymethyl-7,8-dihydropteridine diphosphate + 4-Aminobenzoate → Dihydropteroate + Diphosphate  (cytosol)
   Genes: Bacillus_velezensis_L_H15__.RAST.CDS.73
   MetaNetX MNXR69004

9. Folylpolyglutamate Synthetase (10Fthf), EC 6.3.2.17
   10-Formyltetrahydrofolate + ATP + 4 L-glutamate → 10-formyltetrahydrofolate-[Glu](5) + ADP + 3 H2O + H+ + phosphate  (cytosol)
   Genes: Bacillus_velezensis_L_H15__.RAST.CDS.2621 and Bacillus_velezensis_L_H15__.RAST.CDS.2621
   MetaNetX MNXR81305

10. alkaline phosphatase (Dihydroneopterin), EC 3.1.3.1
   7,8-dihydroneopterin 3-triphosphate(4-) + 3 H2O → Dihydroneopterin + 2 H+ + 3 phosphate  (cytosol)
   Genes: Bacillus_velezensis_L_H15__.RAST.CDS.894
   MetaNetX MNXR603

11. dihydroneopterin aldolase, EC 4.1.2.25
   Dihydroneopterin → 2-Amino-4-hydroxy-6-hydroxymethyl-7,8-dihydropteridine + glycolaldehyde  (cytosol)
   Genes: Bacillus_velezensis_L_H15__.RAST.CDS.74
   MetaNetX MNXR1567

12. 2-amino-4-hydroxy-6-hydroxymethyldihydropteridine diphosphokinase, EC 2.7.6.3
   2-Amino-4-hydroxy-6-hydroxymethyl-7,8-dihydropteridine + ATP → 2-Amino-4-hydroxy-6-hydroxymethyl-7,8-dihydropteridine diphosphate + AMP + H+  (cytosol)
   Genes: Bacillus_velezensis_L_H15__.RAST.CDS.75
   MetaNetX MNXR55638

13. 5-Formethyltetrahydrofolate Cyclo-Ligase, EC 6.3.3.2
   5-formyltetrahydrofolate(2-) + ATP → ADP + 5,10-Methenyltetrahydrofolate + phosphate  (cytosol)
   Genes: Bacillus_velezensis_L_H15__.RAST.CDS.2420
   Rhea 10491; KEGG R02301; MetaNetX MNXR99668

14. Methenyltetrahydrofolate Cyclohydrolase, EC 3.5.4.9
   H2O + 5,10-Methenyltetrahydrofolate ⇌ 10-Formyltetrahydrofolate + H+  (cytosol)
   Genes: Bacillus_velezensis_L_H15__.RAST.CDS.2362 and Bacillus_velezensis_L_H15__.RAST.CDS.2362
   Rhea 23703; KEGG R01655; MetaNetX MNXR101748

15. formyltetrahydrofolate deformylase, EC 3.5.1.10
   10-Formyltetrahydrofolate + H2O → Formate + H+ + 5,6,7,8-Tetrahydrofolate  (cytosol)
   Genes: Bacillus_velezensis_L_H15__.RAST.CDS.1272
   MetaNetX MNXR2317

16. Methylenetetrahydrofolate Dehydrogenase (NADP), EC 1.5.1.5
   5,10-Methylenetetrahydrofolate + NADP+ ⇌ 5,10-Methenyltetrahydrofolate + NADPH  (cytosol)
   Genes: Bacillus_velezensis_L_H15__.RAST.CDS.2362 and Bacillus_velezensis_L_H15__.RAST.CDS.2362
   Rhea 22815; KEGG R01220; MetaNetX MNXR101749

17. methylenetetrahydrofolate reductase NADPH2, EC 1.5.1.20
   5-Methyltetrahydrofolate + NADP+ ⇌ 2 H+ + 5,10-Methylenetetrahydrofolate + NADPH  (cytosol)
   Genes: Bacillus_velezensis_L_H15__.RAST.CDS.1044
   MetaNetX MNXR3645

18. GTP 7, 8-8, 9-Dihydrolase, EC 3.5.4.16
   GTP + H2O → Formamidopyrimidine nucleoside triphosphate  (cytosol)
   Genes: Bacillus_velezensis_L_H15__.RAST.CDS.2185
   MetaNetX MNXR2834

19. Formamidopyrimidine Nucleoside Triphosphate 7, 8-8, 9-Dihydrolase, EC 3.5.4.16
   Formamidopyrimidine nucleoside triphosphate + H2O → 2,5-Diaminopyrimidine nucleoside triphosphate + Formate + H+  (cytosol)
   Genes: Bacillus_velezensis_L_H15__.RAST.CDS.2185
   MetaNetX MNXR85297

20. GTP 7, 8-8, 9-Dihydrolase, EC 3.5.4.16
   2,5-Diaminopyrimidine nucleoside triphosphate → 2,5-Diamino-6-(5-triphosphoryl-3,4-trihydroxy-2-oxopentyl)- amino-4-oxopyrimidine  (cytosol)
   Genes: Bacillus_velezensis_L_H15__.RAST.CDS.2185
   MetaNetX MNXR74388

21. 2-Amino-4-Hydroxy-6- (Erythro-1, 2, 3-Trihydroxypropyl) Dihydropteridine Triphosphate 7, 8-8, 9-Dihydrolase, EC 3.5.4.16
   7,8-dihydroneopterin 3-triphosphate(4-) + H2O → 2,5-Diamino-6-(5-triphosphoryl-3,4-trihydroxy-2-oxopentyl)- amino-4-oxopyrimidine  (cytosol)
   Genes: Bacillus_velezensis_L_H15__.RAST.CDS.2185
   MetaNetX MNXR74304